Pathway: Biosynthesis of various plant secondary metabolites - Roseomonas sp. FDAARGOS_362
KEGG pathway ros00999
Organism: Roseomonas sp. FDAARGOS_362 (Prokaryotes > Bacteria > Alphaproteobacteria > Roseomonas)
Derived from the reference map by orthology, which does not show that the pathway is active here.
Class: Metabolism > Biosynthesis of other secondary metabolites

Reactions:
- L-Methionine => S-Adenosyl-L-methionine. Orthophosphate + Diphosphate + S-Adenosyl-L-methionine <=> ATP + L-Methionine + H2O (R00177, EC 2.5.1.6). Catalysed by S-adenosylmethionine synthetase: CTJ15_16865.
- 3-Dehydroshikimate => 3,5-Dehydroshikimate. 3-Dehydroshikimate + NADP+ <=> 3,5-Dehydroshikimate + NADPH + H+ (R12885, EC 1.1.1.25). Catalysed by shikimate dehydrogenase: CTJ15_19930.
